Organism: Cardamine hirsuta
Source: MapMan bin assignment (PLAZA 5.0)

Genes assigned to this bin (1):
- CARHR072340

MapMan bin: Cell cycle organisation > mitosis and meiosis > meiotic recombination > meiotic crossover > FANCM-MHF DNA remodeling complex > component MHF2
Identifier: 13.3.5.5.4.3
Parent bin: Cell cycle organisation > mitosis and meiosis > meiotic recombination > meiotic crossover > FANCM-MHF DNA remodeling complex
